L-phenylalanine biosynthesis in Gigaspora rosea

Class: Amino-acid biosynthesis. Proteins placed by automatic annotation (unreviewed entries).

Sub-pathway: phenylpyruvate from prephenate
Step 1 of 1: prephenate dehydratase (EC 4.2.1.51). Genes: C2G38_2095599 (A0A397V3M7)
  prephenate + H(+) = 3-phenylpyruvate + CO2 + H2O [RHEA:21648]
